Pathway: Lysine biosynthesis - Arcobacter acticola
KEGG pathway paco00300
Organism: Arcobacter acticola (Prokaryotes > Bacteria > Campylobacterota > Arcobacter)
Projected from a reference pathway through KEGG orthologs, so not all of it need apply to this organism.
Class: Metabolism > Amino acid metabolism

Lysine biosynthesis, succinyl-DAP pathway, aspartate => lysine (module M00016, complete in this genome):
(1) L-Aspartate => 4-Phospho-L-aspartate. ATP + L-Aspartate <=> ADP + 4-Phospho-L-aspartate (R00480, EC 2.7.2.4). Catalysed by aspartate kinase: lysC (AACT_1544).
(2) 4-Phospho-L-aspartate => L-Aspartate 4-semialdehyde. L-Aspartate 4-semialdehyde + Orthophosphate + NADP+ <=> 4-Phospho-L-aspartate + NADPH + H+ (R02291, EC 1.2.1.11). Catalysed by aspartate-semialdehyde dehydrogenase: asd (AACT_2354).
(3) L-Aspartate 4-semialdehyde => (2S,4S)-4-Hydroxy-2,3,4,5-tetrahydrodipicolinate. L-Aspartate 4-semialdehyde + Pyruvate <=> (2S,4S)-4-Hydroxy-2,3,4,5-tetrahydrodipicolinate + H2O (R10147, EC 4.3.3.7). Catalysed by 4-hydroxy-tetrahydrodipicolinate synthase: dapA (AACT_1129).
(4) (2S,4S)-4-Hydroxy-2,3,4,5-tetrahydrodipicolinate => 2,3,4,5-Tetrahydrodipicolinate. 2,3,4,5-Tetrahydrodipicolinate + NAD+ + H2O <=> (2S,4S)-4-Hydroxy-2,3,4,5-tetrahydrodipicolinate + NADH + H+ (R04198, EC 1.17.1.8). Catalysed by 4-hydroxy-tetrahydrodipicolinate reductase: dapB (AACT_2709). Alternatively: 2,3,4,5-Tetrahydrodipicolinate + NADP+ + H2O <=> (2S,4S)-4-Hydroxy-2,3,4,5-tetrahydrodipicolinate + NADPH + H+ (R04199, EC 1.17.1.8). Catalysed by 4-hydroxy-tetrahydrodipicolinate reductase: dapB.
(5) 2,3,4,5-Tetrahydrodipicolinate => N-Succinyl-2-L-amino-6-oxoheptanedioate. Succinyl-CoA + 2,3,4,5-Tetrahydrodipicolinate + H2O <=> CoA + N-Succinyl-2-L-amino-6-oxoheptanedioate (R04365, EC 2.3.1.117). Catalysed by 2,3,4,5-tetrahydropyridine-2,6-dicarboxylate N-succinyltransferase: dapD (AACT_1825).
(6) N-Succinyl-2-L-amino-6-oxoheptanedioate <=> N-Succinyl-LL-2,6-diaminoheptanedioate. N-Succinyl-LL-2,6-diaminoheptanedioate + 2-Oxoglutarate <=> N-Succinyl-2-L-amino-6-oxoheptanedioate + L-Glutamate (R04475, EC 2.6.1.17). Catalysed by acetylornithine/N-succinyldiaminopimelate aminotransferase: argD1 (AACT_0444), argD2 (AACT_2209).
(7) N-Succinyl-LL-2,6-diaminoheptanedioate => LL-2,6-Diaminoheptanedioate. N-Succinyl-LL-2,6-diaminoheptanedioate + H2O <=> Succinate + LL-2,6-Diaminoheptanedioate (R02734, EC 3.5.1.18). Catalysed by succinyl-diaminopimelate desuccinylase: dapE (AACT_1742).
(8) LL-2,6-Diaminoheptanedioate <=> meso-2,6-Diaminoheptanedioate (R02735, EC 5.1.1.7). Catalysed by diaminopimelate epimerase: dapF (AACT_0167).
(9) meso-2,6-Diaminoheptanedioate => L-Lysine. meso-2,6-Diaminoheptanedioate <=> L-Lysine + CO2 (R00451, EC 4.1.1.20). Catalysed by diaminopimelate decarboxylase: lysA (AACT_2725).

Further reactions:
  2-Oxoadipate <=> L-2-Aminoadipate. L-2-Aminoadipate + 2-Oxoglutarate <=> 2-Oxoadipate + L-Glutamate (R01939, EC 2.6.1.39). Catalysed by 2-aminoadipate transaminase: AACT_2625.
  meso-2,6-Diaminoheptanedioate => UDP-N-acetylmuramoyl-L-alanyl-gamma-D-glutamyl-meso-2,6-diaminopimelate. ATP + UDP-N-acetylmuramoyl-L-alanyl-D-glutamate + meso-2,6-Diaminoheptanedioate <=> ADP + Orthophosphate + UDP-N-acetylmuramoyl-L-alanyl-gamma-D-glutamyl-meso-2,6-diaminopimelate (R02788, EC 6.3.2.13). Catalysed by UDP-N-acetylmuramoyl-L-alanyl-D-glutamate--2,6-diaminopimelate ligase: murE (AACT_0772).
  UDP-N-acetylmuramoyl-L-alanyl-gamma-D-glutamyl-meso-2,6-diaminopimelate => UDP-N-acetylmuramoyl-L-alanyl-D-glutamyl-6-carboxy-L-lysyl-D-alanyl-D-alanine. ATP + UDP-N-acetylmuramoyl-L-alanyl-gamma-D-glutamyl-meso-2,6-diaminopimelate + D-Alanyl-D-alanine <=> ADP + Orthophosphate + UDP-N-acetylmuramoyl-L-alanyl-D-glutamyl-6-carboxy-L-lysyl-D-alanyl-D-alanine (R04617, EC 6.3.2.10). Catalysed by UDP-N-acetylmuramoyl-tripeptide--D-alanyl-D-alanine ligase: murF (AACT_0990).
  L-Homoserine <=> L-Aspartate 4-semialdehyde. L-Homoserine + NAD+ <=> L-Aspartate 4-semialdehyde + NADH + H+ (R01773, EC 1.1.1.3). Catalysed by homoserine dehydrogenase: hom (AACT_0151).
  L-Homoserine <=> L-Aspartate 4-semialdehyde. L-Homoserine + NADP+ <=> L-Aspartate 4-semialdehyde + NADPH + H+ (R01775, EC 1.1.1.3). Catalysed by homoserine dehydrogenase: hom.

Modules complete in this genome:
  Lysine biosynthesis, succinyl-DAP pathway, aspartate => lysine (M00016)
